L-ascorbate biosynthesis in Nocardia aurantiaca

Class: Cofactor biosynthesis. Proteins placed by automatic annotation (unreviewed entries).

Other members. Genes: GLP40_07305 (A0A6I3KPN0)
